L-valine biosynthesis in Salmonella bongori serovar 66:z41:- str. SA19983605

Class: Amino-acid biosynthesis. Proteins placed by automatic annotation (unreviewed entries).

Sub-pathway: L-valine from pyruvate
Step 1 of 4: acetolactate synthase (EC 2.2.1.6). Genes: ilvB (LFZ56_00210, A0A248K3S6), LFZ56_00215 (A0A248K443), LFZ56_17880 (A0A248KDT6), LFZ56_21680 (A0A248KEC6)
  2 pyruvate + H(+) = (2S)-2-acetolactate + CO2 [RHEA:25249]
Step 2 of 4: ketol-acid reductoisomerase (NADP(+)) (EC 1.1.1.86); ketol-acid reductoisomerase [NAD(P)(+)] (EC 1.1.1.383). Genes: ilvC (LFZ56_21650, A0A248KEX0)
  (2R)-2,3-dihydroxy-3-methylbutanoate + NADP(+) = (2S)-2-acetolactate + NADPH + H(+) [RHEA:22068]
  (2R,3R)-2,3-dihydroxy-3-methylpentanoate + NADP(+) = (S)-2-ethyl-2-hydroxy-3-oxobutanoate + NADPH + H(+) [RHEA:13493]
Step 3 of 4: dihydroxy-acid dehydratase (EC 4.2.1.9). Genes: ilvD (LFZ56_21665, A0A248KEL2)
  (2R,3R)-2,3-dihydroxy-3-methylpentanoate = (S)-3-methyl-2-oxopentanoate + H2O [RHEA:27694]
  (2R)-2,3-dihydroxy-3-methylbutanoate = 3-methyl-2-oxobutanoate + H2O [RHEA:24809]
Step 4 of 4: branched-chain-amino-acid transaminase (EC 2.6.1.42). Genes: ilvE (LFZ56_21670, A0A248KF20)
  L-isoleucine + 2-oxoglutarate = (S)-3-methyl-2-oxopentanoate + L-glutamate [RHEA:24801]
  L-valine + 2-oxoglutarate = 3-methyl-2-oxobutanoate + L-glutamate [RHEA:24813]
  L-leucine + 2-oxoglutarate = 4-methyl-2-oxopentanoate + L-glutamate [RHEA:18321]
